Organism: Petunia axillaris
Source: MapMan bin assignment (PLAZA 5.0)

Condensin I/II complex (3):
Peaxi162Scf00011g02911 Peaxi162Scf00129g00132 Peaxi162Scf00241g00034

Condensin I complex (4):
Peaxi162Scf00007g00129, Peaxi162Scf00562g00038, Peaxi162Scf01378g00118, Peaxi162Scf00970g00168

Condensin II complex (4):
Peaxi162Scf00646g00226 Peaxi162Scf00065g01219 Peaxi162Scf00646g00324 Peaxi162Scf00118g01929

MapMan bin: Cell cycle organisation > mitosis and meiosis > chromatin condensation
Identifier: 13.3.1
Parent bin: Cell cycle organisation > mitosis and meiosis
Child terms with annotated genes: Cell cycle organisation > mitosis and meiosis > chromatin condensation > condensin I/II complex (3); Cell cycle organisation > mitosis and meiosis > chromatin condensation > condensin I complex (4); Cell cycle organisation > mitosis and meiosis > chromatin condensation > condensin II complex (4)
